# Protein degradation > peptidase families > metallopeptidase activities > carboxypeptidase activities

Organism: Ostreococcus lucimarinus
Source: MapMan bin assignment (Mercator4 X4, Ensembl Plants 39)

Protein degradation > peptidase families > metallopeptidase activities > carboxypeptidase activities > M14 carboxypeptidase A (1):
OSTLU_42459

Protein degradation > peptidase families > metallopeptidase activities > carboxypeptidase activities > SOL carboxypeptidase (1):
OSTLU_4102

Protein degradation > peptidase families > metallopeptidase activities > carboxypeptidase activities > M28 carboxypeptidase (1):
OSTLU_18580

Identifier: 19.5.5.7
Parent bin: Protein degradation > peptidase families > metallopeptidase activities
Child terms with annotated genes: Protein degradation > peptidase families > metallopeptidase activities > carboxypeptidase activities > M14 carboxypeptidase A (1); Protein degradation > peptidase families > metallopeptidase activities > carboxypeptidase activities > SOL carboxypeptidase (1); Protein degradation > peptidase families > metallopeptidase activities > carboxypeptidase activities > M28 carboxypeptidase (1)
